# Protein homeostasis > ubiquitin-proteasome system > ubiquitin-fold protein conjugation > ubiquitin conjugation (ubiquitylation) > ubiquitin-ligase E3 activities > RING-domain E3 ligase activities > E3 ubiquitin ligase (SNIPER)

Organism: Brassica rapa
Source: MapMan bin assignment (PLAZA 5.0)

Genes assigned to this bin (3):
- BraA07t29083Z
- BraA08t34694Z
- BraA09t41602Z

Identifier: 19.2.2.1.4.3.9
Parent bin: Protein homeostasis > ubiquitin-proteasome system > ubiquitin-fold protein conjugation > ubiquitin conjugation (ubiquitylation) > ubiquitin-ligase E3 activities > RING-domain E3 ligase activities
